L-valine degradation in Neoroseomonas alkaliterrae

Class: Amino-acid degradation. Proteins placed by automatic annotation (unreviewed entries).

Member: 3-hydroxyisobutyrate dehydrogenase (EC 1.1.1.31). Genes: FHS88_003098 (A0A840XQV8)
  3-hydroxy-2-methylpropanoate + NAD(+) = 2-methyl-3-oxopropanoate + NADH + H(+) [RHEA:17681]
